Methionine Metabolism in Paracoccus aminovorans HPD 2
Subsystem of EMBL GEMs Paracoccus aminovorans HPD 2, a genome-scale metabolic model of Paracoccus aminovorans HPD 2. It holds 15 reactions and 14 genes.
The model file names no subsystems; reactions are grouped by the subsystem or pathway that their identifiers have in BiGG, VMH, KEGG or MetaCyc, so a group may be only a fragment of its pathway.

- S-Adenosyl-L-homocysteine + H2O <=> Adenosine + L-Homocysteine in the cytosol. Adenosylhomocysteinase (EC 3.3.1.1), encoded by WP_062561739.1.
- 5-Methyltetrahydrofolate + L-Homocysteine => H+ + L-Methionine + 5,6,7,8-Tetrahydrofolate in the cytosol. Methionine synthase (EC 2.1.1.13), encoded by WP_062562825.1 or WP_062562827.1 or WP_062563682.1.
- ATP + H2O + L-Methionine => S-Adenosyl-L-methionine + Phosphate + Diphosphate in the cytosol. Methionine adenosyltransferase (EC 2.5.1.6), encoded by WP_062560808.1.
- Hydrogen peroxide + L-Methionine => H2O + L-Methionine Sulfoxide in the cytosol. Methionine oxidation (spontaneous), spontaneous (no gene).
- L-Methionine Sulfoxide + Reduced thioredoxin => H2O + L-Methionine + Oxidized thioredoxin in the cytosol. L-methionine-S-oxide reductase (EC 1.8.4.14), encoded by WP_062564048.1 or WP_062564049.1 or (WP_062561345.1 and WP_062561795.1) or (WP_062561584.1 and WP_062561795.1).
- Hydrogen peroxide + L-Methionine => H2O + L-methionine-R-sulfoxide in the cytosol. Methionine oxidation 2 (spontaneous), spontaneous (no gene).
- L-methionine-R-sulfoxide + Reduced thioredoxin => H2O + L-Methionine + Oxidized thioredoxin in the cytosol. L-methionine-R-sulfoxide reductase (EC 1.8.4.14), encoded by WP_062564048.1.
- 5-Methyltetrahydrofolate + L-Homocysteine => L-Methionine + 5,6,7,8-Tetrahydrofolate in the cytosol. METS (EC 2.1.1.13), encoded by WP_062563682.1.
- S-Adenosyl-L-homocysteine + H2O => Adenine + S-Ribosyl-L-homocysteine in the cytosol. S-adenosylhomocysteine nucleosidase (EC 3.2.2.9), encoded by WP_062561570.1.
- Acetyl-CoA + L-Homoserine <=> CoA + O Acetyl L homoserine in the cytosol. Homoserine O trans acetylase (EC 2.3.1.31), encoded by WP_062563634.1 or WP_062563683.1.
- Hydrogen sulfide + O Acetyl L homoserine => Acetate + H+ + L-Homocysteine in the cytosol. O acetylhomoserine  thiol  lyase (EC 2.5.1.49), encoded by WP_062563683.1.
- L-Homoserine + Succinyl-CoA => CoA + O-Succinyl-L-homoserine in the cytosol. Homoserine O-succinyltransferase (EC 2.3.1.46), encoded by WP_062563634.1.
- L-Cysteine + O-Succinyl-L-homoserine => L-Cystathionine + H+ + Succinate in the cytosol. O-succinylhomoserine lyase (L-cysteine) (EC 2.5.1.48), encoded by WP_062563683.1.
- L-Cystathionine + H2O => L-Homocysteine + Ammonium + Pyruvate in the cytosol. Cystathionine b-lyase (EC 4.4.1.8), encoded by WP_062561316.1 or WP_062563683.1.
- Hydrogen sulfide + O-Succinyl-L-homoserine => H+ + L-Homocysteine + Succinate in the cytosol. O-succinylhomoserine lyase (H2S) (EC 2.5.1.48), encoded by WP_062563683.1.